A KEGG organism pathway
Organism: Amycolatopsis mongoliensis (Prokaryotes > Bacteria > Actinomycetota > Amycolatopsis)
Projected from a reference pathway through KEGG orthologs, so not all of it need apply to this organism.

Reaction sequence 1 (genes listed for only part of it):
1. GTP => 2,5-Diamino-6-(5-phospho-D-ribosylamino)pyrimidin-4(3H)-one. GTP + 4 H2O <=> Formate + 2,5-Diamino-6-(5-phospho-D-ribosylamino)pyrimidin-4(3H)-one + 2 Orthophosphate (R00425, EC 3.5.4.25). Catalysed by GTP cyclohydrolase II: ribA (QRX60_17190), ribA (QRX60_40500); 3,4-dihydroxy 2-butanone 4-phosphate synthase / GTP cyclohydrolase II: QRX60_27765.
2. 2,5-Diamino-6-(5-phospho-D-ribosylamino)pyrimidin-4(3H)-one => 5-Amino-6-(5'-phosphoribosylamino)uracil. Reaction R03459. No gene is listed for this step.
3. 5-Amino-6-(5'-phosphoribosylamino)uracil => 5-Amino-6-(5'-phospho-D-ribitylamino)uracil. Reaction R03458. No gene is listed for this step.
4. 5-Amino-6-(5'-phospho-D-ribitylamino)uracil => 5-Amino-6-(1-D-ribitylamino)uracil. Reaction R07280. No gene is listed for this step.
5. New starting compound: D-Ribulose 5-phosphate => L-3,4-Dihydroxybutan-2-one 4-phosphate. D-Ribulose 5-phosphate <=> L-3,4-Dihydroxybutan-2-one 4-phosphate + Formate (R07281, EC 4.1.99.12). Catalysed by 3,4-dihydroxy 2-butanone 4-phosphate synthase / GTP cyclohydrolase II: QRX60_27765.
6. 5-Amino-6-(1-D-ribitylamino)uracil + L-3,4-Dihydroxybutan-2-one 4-phosphate => 6,7-Dimethyl-8-(D-ribityl)lumazine. 5-Amino-6-(1-D-ribitylamino)uracil + L-3,4-Dihydroxybutan-2-one 4-phosphate <=> 6,7-Dimethyl-8-(D-ribityl)lumazine + 2 H2O + Orthophosphate (R04457, EC 2.5.1.78). Catalysed by 6,7-dimethyl-8-ribityllumazine synthase: ribH (QRX60_27770).
7. 6,7-Dimethyl-8-(D-ribityl)lumazine => Riboflavin. 2 6,7-Dimethyl-8-(D-ribityl)lumazine <=> Riboflavin + 5-Amino-6-(1-D-ribitylamino)uracil (R00066, EC 2.5.1.9). Catalysed by riboflavin synthase: QRX60_27760.
8. Riboflavin => FMN. ATP + Riboflavin <=> ADP + FMN (R00549, EC 2.7.1.26). Catalysed by riboflavin kinase / FMN adenylyltransferase: QRX60_26305, QRX60_44295, QRX60_48545.
9. FMN => FAD. ATP + FMN <=> Diphosphate + FAD (R00161, EC 2.7.7.2). Catalysed by riboflavin kinase / FMN adenylyltransferase: QRX60_26305, QRX60_44295, QRX60_48545.

Further reactions:
  FMN => Reduced FMN. Reduced FMN + NAD+ <=> FMN + NADH + H+ (R05705, EC 1.5.1.36). Catalysed by flavin reductase (NADH): QRX60_45055.
  Reduced FMN => Dimethylbenzimidazole. Reduced FMN + Oxygen <=> Dimethylbenzimidazole + D-Erythrose 4-phosphate + H2O (R09083, EC 1.13.11.79). Catalysed by 5,6-dimethylbenzimidazole synthase: bluB (QRX60_23680).
  Dimethylallyl phosphate + Reduced FMN => Prenylated FMNH2. Dimethylallyl phosphate + Reduced FMN <=> Prenylated FMNH2 + Orthophosphate (R11225, EC 2.5.1.129). Catalysed by flavin prenyltransferase: QRX60_22760, QRX60_49275.
  FMN => Reduced FMN. Reduced FMN + NADP+ <=> FMN + NADPH + H+ (R05706, EC 1.5.1.38). Catalysed by FMN reductase: QRX60_04735, QRX60_14180.
  Riboflavin => Reduced riboflavin. Reduced riboflavin + NAD+ <=> Riboflavin + NADH + H+ (R09750, EC 1.5.1.36). Catalysed by flavin reductase (NADH): QRX60_45055.
  FAD => FADH2. FADH2 + NAD+ <=> FAD + NADH + H+ (R09748, EC 1.5.1.36). Catalysed by flavin reductase (NADH): QRX60_45055.

Name of this pathway: Riboflavin metabolism - Amycolatopsis mongoliensis
KEGG pathway amog00740
Class: Metabolism > Metabolism of cofactors and vitamins
